MapMan bin: Protein homeostasis > ubiquitin-proteasome system > ubiquitin-fold protein conjugation > ubiquitin conjugation (ubiquitylation) > ubiquitin-ligase E3 activities
Species: Secale cereale
Database: MapMan bin assignment (PLAZA 5.0)
Identifier: 19.2.2.1.4
Parent bin: Protein homeostasis > ubiquitin-proteasome system > ubiquitin-fold protein conjugation > ubiquitin conjugation (ubiquitylation)
Child terms with annotated genes: Protein homeostasis > ubiquitin-proteasome system > ubiquitin-fold protein conjugation > ubiquitin conjugation (ubiquitylation) > ubiquitin-ligase E3 activities > HECT-type E3 ligase activities (11); Protein homeostasis > ubiquitin-proteasome system > ubiquitin-fold protein conjugation > ubiquitin conjugation (ubiquitylation) > ubiquitin-ligase E3 activities > U-Box E3 ligase activities (49); Protein homeostasis > ubiquitin-proteasome system > ubiquitin-fold protein conjugation > ubiquitin conjugation (ubiquitylation) > ubiquitin-ligase E3 activities > RING-domain E3 ligase activities (283); Protein homeostasis > ubiquitin-proteasome system > ubiquitin-fold protein conjugation > ubiquitin conjugation (ubiquitylation) > ubiquitin-ligase E3 activities > RBR-type E3 ligase activities (53)

Protein homeostasis > ubiquitin-proteasome system > ubiquitin-fold protein conjugation > ubiquitin conjugation (ubiquitylation) > ubiquitin-ligase E3 activities > HECT-type E3 ligase activities (11):
- GWHGASIY001389
- GWHGASIY003775
- GWHGASIY005924
- GWHGASIY008148
- GWHGASIY018161
- GWHGASIY023942
- GWHGASIY023945
- GWHGASIY024764
- GWHGASIY026803
- GWHGASIY028729
- GWHGASIY028930

Protein homeostasis > ubiquitin-proteasome system > ubiquitin-fold protein conjugation > ubiquitin conjugation (ubiquitylation) > ubiquitin-ligase E3 activities > U-Box E3 ligase activities (49):
GWHGASIY034779, GWHGASIY000245, GWHGASIY034114, GWHGASIY020784, GWHGASIY016949, GWHGASIY002639, GWHGASIY011156, GWHGASIY000199, GWHGASIY033210, GWHGASIY034782, GWHGASIY020289, GWHGASIY008571, GWHGASIY038255, GWHGASIY020620, GWHGASIY038559, GWHGASIY033688, GWHGASIY008733, GWHGASIY026063, GWHGASIY011152, GWHGASIY023019, GWHGASIY026036, GWHGASIY029709, GWHGASIY024813, GWHGASIY008731, GWHGASIY016909,
GWHGASIY016422, GWHGASIY020349, GWHGASIY038322, GWHGASIY024810, GWHGASIY039537, GWHGASIY032692, GWHGASIY042510, GWHGASIY025122, GWHGASIY008572, GWHGASIY035688, GWHGASIY035334, GWHGASIY033064, GWHGASIY020739, GWHGASIY032812, GWHGASIY032535, GWHGASIY031756, GWHGASIY031897, GWHGASIY016791, GWHGASIY041446, GWHGASIY020743, GWHGASIY017450, GWHGASIY011012, GWHGASIY026243, GWHGASIY011155

Protein homeostasis > ubiquitin-proteasome system > ubiquitin-fold protein conjugation > ubiquitin conjugation (ubiquitylation) > ubiquitin-ligase E3 activities > RING-domain E3 ligase activities (283):
GWHGASIY000027 GWHGASIY000285 GWHGASIY000334 GWHGASIY000472 GWHGASIY000913 GWHGASIY001033 GWHGASIY001093 GWHGASIY001265 GWHGASIY001266 GWHGASIY001318 GWHGASIY001424 GWHGASIY001447 GWHGASIY001450 GWHGASIY001531 GWHGASIY001651 GWHGASIY001677 GWHGASIY001906 GWHGASIY002011 GWHGASIY002119 GWHGASIY002129 GWHGASIY002289 GWHGASIY002297 GWHGASIY002393 GWHGASIY002461 GWHGASIY002528
GWHGASIY002591 GWHGASIY002942 GWHGASIY002957 GWHGASIY003088 GWHGASIY003114 GWHGASIY003128 GWHGASIY003129 GWHGASIY003130 GWHGASIY003296 GWHGASIY003852 GWHGASIY003860 GWHGASIY003908 GWHGASIY003981 GWHGASIY004461 GWHGASIY004871 GWHGASIY005072 GWHGASIY005617 GWHGASIY005814 GWHGASIY005817 GWHGASIY006357 GWHGASIY006736 GWHGASIY006813 GWHGASIY006829 GWHGASIY006907 GWHGASIY006940
GWHGASIY006950 GWHGASIY007859 GWHGASIY008027 GWHGASIY008046 GWHGASIY009013 GWHGASIY009017 GWHGASIY009092 GWHGASIY009099 GWHGASIY009117 GWHGASIY009801 GWHGASIY010040 GWHGASIY010053 GWHGASIY010122 GWHGASIY010138 GWHGASIY010273 GWHGASIY010275 GWHGASIY010542 GWHGASIY010616 GWHGASIY010966 GWHGASIY011029 GWHGASIY011154 GWHGASIY011266 GWHGASIY011500 GWHGASIY011554 GWHGASIY011916
GWHGASIY011975 GWHGASIY012377 GWHGASIY012588 GWHGASIY012608 GWHGASIY012616 GWHGASIY012727 GWHGASIY012761 GWHGASIY012778 GWHGASIY012910 GWHGASIY013025 GWHGASIY013102 GWHGASIY013703 GWHGASIY013887 GWHGASIY013955 GWHGASIY014179 GWHGASIY014180 GWHGASIY014181 GWHGASIY014182 GWHGASIY014183 GWHGASIY014184 GWHGASIY014185 GWHGASIY014187 GWHGASIY014529 GWHGASIY014831 GWHGASIY014951
GWHGASIY015128 GWHGASIY015492 GWHGASIY015679 GWHGASIY015705 GWHGASIY016000 GWHGASIY016001 GWHGASIY016079 GWHGASIY016282 GWHGASIY016713 GWHGASIY017003 GWHGASIY017099 GWHGASIY017145 GWHGASIY017524 GWHGASIY017721 GWHGASIY017774 GWHGASIY017831 GWHGASIY018056 GWHGASIY018127 GWHGASIY019129 GWHGASIY019233 GWHGASIY019338 GWHGASIY019461 GWHGASIY019576 GWHGASIY019651 GWHGASIY019703
GWHGASIY020188 GWHGASIY020430 GWHGASIY020431 GWHGASIY020842 GWHGASIY020849 GWHGASIY020904 GWHGASIY021015 GWHGASIY021252 GWHGASIY021292 GWHGASIY021329 GWHGASIY021384 GWHGASIY021466 GWHGASIY021548 GWHGASIY022198 GWHGASIY022726 GWHGASIY023515 GWHGASIY023952 GWHGASIY024128 GWHGASIY024131 GWHGASIY024310 GWHGASIY024484 GWHGASIY024498 GWHGASIY024567 GWHGASIY025329 GWHGASIY025472
GWHGASIY025476 GWHGASIY025907 GWHGASIY026007 GWHGASIY026034 GWHGASIY026195 GWHGASIY026446 GWHGASIY026646 GWHGASIY026658 GWHGASIY027371 GWHGASIY027376 GWHGASIY027418 GWHGASIY027592 GWHGASIY027620 GWHGASIY027631 GWHGASIY027633 GWHGASIY027870 GWHGASIY028035 GWHGASIY028339 GWHGASIY028356 GWHGASIY028644 GWHGASIY028734 GWHGASIY028779 GWHGASIY029034 GWHGASIY029387 GWHGASIY029392
GWHGASIY029685 GWHGASIY029703 GWHGASIY029726 GWHGASIY030189 GWHGASIY030654 GWHGASIY030707 GWHGASIY030718 GWHGASIY030875 GWHGASIY031102 GWHGASIY031145 GWHGASIY031374 GWHGASIY031469 GWHGASIY032008 GWHGASIY032409 GWHGASIY032436 GWHGASIY032514 GWHGASIY032526 GWHGASIY032544 GWHGASIY032663 GWHGASIY032666 GWHGASIY032678 GWHGASIY032706 GWHGASIY032963 GWHGASIY032964 GWHGASIY033150
GWHGASIY033321 GWHGASIY033677 GWHGASIY033708 GWHGASIY033799 GWHGASIY033800 GWHGASIY034293 GWHGASIY034294 GWHGASIY034438 GWHGASIY034515 GWHGASIY034654 GWHGASIY034716 GWHGASIY035110 GWHGASIY035111 GWHGASIY035442 GWHGASIY035486 GWHGASIY035491 GWHGASIY035638 GWHGASIY036142 GWHGASIY036143 GWHGASIY036144 GWHGASIY036152 GWHGASIY036224 GWHGASIY036225 GWHGASIY036230 GWHGASIY036231
GWHGASIY036232 GWHGASIY036458 GWHGASIY036586 GWHGASIY036941 GWHGASIY036944 GWHGASIY037013 GWHGASIY037250 GWHGASIY037426 GWHGASIY037555 GWHGASIY037611 GWHGASIY037677 GWHGASIY038091 GWHGASIY038148 GWHGASIY038413 GWHGASIY038534 GWHGASIY038552 GWHGASIY038641 GWHGASIY038726 GWHGASIY038791 GWHGASIY038795 GWHGASIY039001 GWHGASIY039084 GWHGASIY039099 GWHGASIY039286 GWHGASIY039444
GWHGASIY039716 GWHGASIY039718 GWHGASIY039719 GWHGASIY039723 GWHGASIY039729 GWHGASIY039736 GWHGASIY039737 GWHGASIY039739 GWHGASIY039822 GWHGASIY040153 GWHGASIY040159 GWHGASIY040241 GWHGASIY040242 GWHGASIY040458 GWHGASIY040772 GWHGASIY040785 GWHGASIY040916 GWHGASIY040990 GWHGASIY041327 GWHGASIY041347 GWHGASIY041438 GWHGASIY041616 GWHGASIY041807 GWHGASIY042277 GWHGASIY042605
GWHGASIY042739 GWHGASIY042778 GWHGASIY043276 GWHGASIY043333 GWHGASIY043512 GWHGASIY043700 GWHGASIY043897 GWHGASIY043898

Protein homeostasis > ubiquitin-proteasome system > ubiquitin-fold protein conjugation > ubiquitin conjugation (ubiquitylation) > ubiquitin-ligase E3 activities > RBR-type E3 ligase activities (53):
GWHGASIY025589 GWHGASIY026224 GWHGASIY020343 GWHGASIY011821 GWHGASIY011123 GWHGASIY013737 GWHGASIY026321 GWHGASIY042279 GWHGASIY018644 GWHGASIY006802 GWHGASIY022085 GWHGASIY011050 GWHGASIY011066 GWHGASIY026335 GWHGASIY026343 GWHGASIY006689 GWHGASIY026341 GWHGASIY018637 GWHGASIY011317 GWHGASIY011072 GWHGASIY024085 GWHGASIY011068 GWHGASIY038249 GWHGASIY022994 GWHGASIY011649
GWHGASIY031019 GWHGASIY027952 GWHGASIY010082 GWHGASIY018762 GWHGASIY032495 GWHGASIY009685 GWHGASIY011070 GWHGASIY024749 GWHGASIY024218 GWHGASIY024748 GWHGASIY026225 GWHGASIY032089 GWHGASIY027192 GWHGASIY007423 GWHGASIY020643 GWHGASIY021055 GWHGASIY007422 GWHGASIY007295 GWHGASIY030630 GWHGASIY029028 GWHGASIY018643 GWHGASIY025588 GWHGASIY011071 GWHGASIY006792 GWHGASIY029011
GWHGASIY002525 GWHGASIY006628 GWHGASIY011069
